Naphthalene degradation - Neisseria shayeganii
KEGG pathway nsg00626
Organism: Neisseria shayeganii (Prokaryotes > Bacteria > Betaproteobacteria > Neisseria)
Derived from the reference map by orthology, which does not show that the pathway is active here.
Class: Metabolism > Xenobiotics biodegradation and metabolism

Reactions
  1-Hydroxymethylnaphthalene => 1-Naphthaldehyde. 1-Hydroxymethylnaphthalene + NAD+ <=> 1-Naphthaldehyde + NADH + H+ (R06917, EC 1.1.1.1). Catalysed by alcohol dehydrogenase: H3L94_02510.
  (2-Naphthyl)methanol => 2-Naphthaldehyde. (2-Naphthyl)methanol + NAD+ <=> 2-Naphthaldehyde + NADH + H+ (R06927, EC 1.1.1.1). Catalysed by alcohol dehydrogenase: H3L94_02510.
